Phytohormone action > signalling peptides > NCRP (non-cysteine-rich-peptide) category > CIF-peptide activity > CIF-precursor polypeptide
Solanum lycopersicum, MapMan bin assignment (PLAZA 5.0)

Identifier: 11.10.1.4.2
Parent bin: Phytohormone action > signalling peptides > NCRP (non-cysteine-rich-peptide) category > CIF-peptide activity

Genes assigned to this bin (2):
- LOC101246971 (protein CASPARIAN STRIP INTEGRITY FACTOR 1)
- Solyc04g081040.1
